CTP biosynthesis via de novo pathway in Kaistella jeonii

Class: Pyrimidine metabolism. Proteins placed by automatic annotation (unreviewed entries).

Sub-pathway: UDP from UMP (UMPK route)
Step 1 of 1: UMP kinase (EC 2.7.4.22). Genes: pyrH (OA86_00080, A0A0C1D8Z1)
  UMP + ATP = UDP + ADP [RHEA:24400]

Sub-pathway: CTP from UDP
Step 2 of 2: CTP synthase (glutamine hydrolyzing) (EC 6.3.4.2). Genes: pyrG (OA86_14355, A0A0C1F208)
  UTP + L-glutamine + ATP + H2O = CTP + L-glutamate + ADP + phosphate + 2 H(+) [RHEA:26426]
  UTP + NH4(+) + ATP = CTP + ADP + phosphate + 2 H(+) [RHEA:16597]
  L-glutamine + H2O = L-glutamate + NH4(+) [RHEA:15889]
